A KEGG organism pathway
Organism: Roseiflexus castenholzii (Prokaryotes > Bacteria > Chloroflexota > Roseiflexus)
Genes are placed on KEGG's reference pathway by orthology. The organism may not use every step.

Reactions:
Propanoyl-CoA <=> Propenoyl-CoA. Electron-transferring flavoprotein + Propanoyl-CoA <=> Reduced electron-transferring flavoprotein + Propenoyl-CoA (R04432, EC 1.3.8.1). Catalysed by butyryl-CoA dehydrogenase: Rcas_0583.
beta-Alanine <=> 3-Oxopropanoate. beta-Alanine + 2-Oxoglutarate <=> 3-Oxopropanoate + L-Glutamate (R00908, EC 2.6.1.19). Catalysed by 4-aminobutyrate aminotransferase: Rcas_2019, Rcas_3219; 4-aminobutyrate aminotransferase / (S)-3-amino-2-methylpropionate transaminase / 5-aminovalerate transaminase: Rcas_0117.
beta-Alanine => Pantothenate. ATP + (R)-Pantoate + beta-Alanine <=> AMP + Diphosphate + Pantothenate (R02473, EC 6.3.2.1). Catalysed by pantoate--beta-alanine ligase: Rcas_0333.
3-Aminopropanal => beta-Alanine. 3-Aminopropanal + NAD+ + H2O <=> beta-Alanine + NADH + H+ (R00904, EC 1.2.1.3). Catalysed by aldehyde dehydrogenase (NAD+): Rcas_0272.
4-Aminobutyraldehyde => 4-Aminobutanoate. 4-Aminobutyraldehyde + NAD+ + H2O <=> 4-Aminobutanoate + NADH + H+ (R02549, EC 1.2.1.3). Catalysed by aldehyde dehydrogenase (NAD+): Rcas_0272.

The pathway described above: beta-Alanine metabolism - Roseiflexus castenholzii
KEGG pathway rca00410
Class: Metabolism > Metabolism of other amino acids
